# Dlg1
Organism: Mus musculus (translated from human by orthology)
Evidence: text mining, prediction, high-throughput screens or automatic expansion of pathway diagrams; not curated as such by hand
Identifier: Q811D0
Protein name: MAGUK scaffold protein DLG1

Text-mined or predicted regulation:
1. Signalling regulators without a cited paper, each acts on Dlg1: Camk4 [PhosphoNetworks]
2. Ar (Androgen receptor) regulates transcription of Dlg1 [HTRIdb, ReMap, DoRothEA confidence D; PMID 20610535]
3. Transcription factors without a cited paper, each regulates transcription of Dlg1: Ahr, Arid2, Arnt, Atf3, Atf4, Cdx2, Cebpb, Cebpg, Elk4, Etv4, Fosl1, Foxa2, Foxp1, Gata1, Gata6, Grhl2, Gtf2b, Hif1a, Hmbox1, Hoxb13, Ikzf1, Jun, Junb, Jund, Lhx2, Mafb, Maff, Mafk, Mef2a, Meis2, Nfic, Nr2f2, Pdx1, Pgr, Runx2, Runx3, Setdb1, Tcf7, Tcf7l2, Tead4, Terf2, Tp53, Tp73, Twist1, Vdr, Zeb2, Zfp273, Zfp457, Zfp58, Zfp595, Zfp708, Zfp738, Zfp85, Znf728 [ReMap, DoRothEA confidence D]; Cebpa [JASPAR, PAZAR, ReMap, DoRothEA confidence B]; Ctcf, E2f1, Egr1, Esr1, Ets1, Fos, Hnf4a, Mitf, Stat1, Tal1, Tfap2c [PAZAR, DoRothEA confidence D]; Foxa1, Gata2, Gata3 [PAZAR, ReMap, DoRothEA confidence B]; Gabpa [ARACNe-GTEx, ReMap, DoRothEA confidence C]; Pbx2, Usf1 [JASPAR, ReMap, DoRothEA confidence C]; Sox2 [HOCOMOCO, PAZAR, ReMap, DoRothEA confidence B]
4. Phosphorylation at Ser232 by Camk4 [PhosphoNetworks]
5. Phosphorylation at Ser301 by Camk4 [PhosphoNetworks]